Organism: Lotus japonicus
Source: MapMan bin assignment (PLAZA 5.0)

Genes assigned to this bin (1):
- Lj6g0015878

MapMan bin: Lipid metabolism > lipid degradation > sphingolipid degradation > sphingosine kinase
Identifier: 5.7.5.3
Parent bin: Lipid metabolism > lipid degradation > sphingolipid degradation
